# C1QBP
Organism: Homo sapiens
Modification: phosphorylation
Evidence: text mining, prediction, high-throughput screens or automatic expansion of pathway diagrams; not curated as such by hand; the effect may be indirect
Protein name: Complement component 1 Q subcomponent-binding protein, mitochondrial

Proteins and sites reported downstream:
1. NOS3: Ser1177 [Sparser; PMID 30371203]